Organism: Chlamydomonas reinhardtii
Source: MapMan bin assignment (MapMan 3, JGI v5.5)

NR (1):
CHLRE_04g217929v5

MapMan bin: S-assimilation > sulfite oxidase;N-metabolism > nitrate metabolism
Parent bin: S-assimilation > sulfite oxidase;N-metabolism
Child terms with annotated genes: S-assimilation > sulfite oxidase;N-metabolism > nitrate metabolism > NR (1)
